Pathway: Propanoate metabolism - Fructilactobacillus fructivorans
KEGG pathway lfv00640
Organism: Fructilactobacillus fructivorans (Prokaryotes > Bacteria > Bacilli > Fructilactobacillus)
The steps and any description are KEGG's general ones. This genome's genes are matched to them by orthology.
Class: Metabolism > Carbohydrate metabolism

Reactions
* Propanoyl phosphate <=> Propanoyl-CoA. Propanoyl-CoA + Orthophosphate <=> Propanoyl phosphate + CoA (R00921, EC 2.3.1.8). Catalysed by phosphate acetyltransferase: pta (LF543_05105).
* Propanoate <=> Propanoyl phosphate. ATP + Propanoate <=> ADP + Propanoyl phosphate (R01353, EC 2.7.2.1). Catalysed by acetate kinase: LF543_04505.
* Acetyl-CoA => Malonyl-CoA. ATP + Acetyl-CoA + HCO3- <=> ADP + Orthophosphate + Malonyl-CoA (R00742, EC 6.4.1.2). Catalysed by acetyl-CoA carboxylase, biotin carboxylase subunit: accC (LF543_01195), LF543_01240; acetyl-CoA carboxylase carboxyl transferase subunit alpha: LF543_01205, LF543_01250; acetyl-CoA carboxylase carboxyl transferase subunit beta: LF543_01200, LF543_01245; acetyl-CoA carboxylase biotin carboxyl carrier protein: LF543_01185.
* 2-Hydroxybutanoic acid <=> 2-Oxobutanoate. 2-Hydroxybutanoic acid + NAD+ <=> 2-Oxobutanoate + NADH + H+ (R01000, EC 1.1.1.27). Catalysed by L-lactate dehydrogenase: LF543_05685, LF543_06790.
* Hydroxyacetone => Propane-1,2-diol. Propane-1,2-diol + NAD+ <=> Hydroxyacetone + NADH + H+ (R10717, EC 1.1.1.6). Catalysed by glycerol dehydrogenase: LF543_00970.
* (S)-Lactaldehyde <=> Methylglyoxal. (S)-Lactaldehyde + NAD+ <=> Methylglyoxal + NADH + H+ (R10715, EC 1.1.1.6). Catalysed by glycerol dehydrogenase: LF543_00970.

Compounds on the reference map, across all species
Acetyl-CoA; Succinate; Thiamin diphosphate; Malonyl-CoA; Succinyl-CoA; beta-Alanine; Propanoyl-CoA; 2-Oxobutanoate; Glycerone phosphate; Propanoate; (S)-Lactate; 3-Oxopropanoate; (S)-Lactaldehyde; Propanal; Acrylic acid; Methylglyoxal; Propane-1,2-diol; (S)-Methylmalonyl-CoA; Propynoate; Lactoyl-CoA; Propenoyl-CoA; 3-Hydroxypropanoate; (R)-Methylmalonyl-CoA; Methylmalonate; 2-Methylcitrate; beta-Alanyl-CoA; Propanoyl phosphate; (Z)-But-2-ene-1,2,3-tricarboxylate; (2S,3R)-3-Hydroxybutane-1,2,3-tricarboxylate; Hydroxyacetone; 3-Hydroxypropionyl-CoA; Propane-1-ol; Propionyladenylate; 2-Hydroxybutanoic acid; 3-Oxopropionyl-CoA; (S)-Methylmalonate semialdehyde; Enzyme N6-(lipoyl)lysine; Enzyme N6-(dihydrolipoyl)lysine; 2-(alpha-Hydroxypropyl)thiamine diphosphate; Enzyme N6-(S-propyldihydrolipoyl)lysine; 2-Methyl-trans-aconitate

Related pathways
* Glycolysis / Gluconeogenesis; Glycine, serine and threonine metabolism; Cysteine and methionine metabolism; Valine, leucine and isoleucine degradation; Pyruvate metabolism; Pantothenate and CoA biosynthesis
